Organism: Paenibacillus tyrphae. Proteins placed by automatic annotation (unreviewed entries).

Member: glucose-1-phosphate adenylyltransferase (EC 2.7.7.27). Genes: glgC (ET33_36180, A0A081P5Q2)
  alpha-D-glucose 1-phosphate + ATP + H(+) = ADP-alpha-D-glucose + diphosphate [RHEA:12120]
Member: starch synthase (EC 2.4.1.21). Genes: glgA (ET33_36170, A0A081P5Q0)
  [(1->4)-alpha-D-glucosyl](n) + ADP-alpha-D-glucose = [(1->4)-alpha-D-glucosyl](n+1) + ADP + H(+) [RHEA:18189]
Other members. Genes: glgB (ET33_36185, A0A081P5Q3)

Pathway: glycogen biosynthesis (glycan biosynthesis) in Paenibacillus tyrphae.
